Regulon: AA21G00039 targets
Species: Aethionema arabicum
Database: PlantRegMap
Method: promoter scan with the factor's binding motif, no further support

Genes with the motif in their promoter (124):
AA198G00019, AA318G00005, AA65G00004, AA347G00007, AA8G00279, AA329G00004, AA62G00031, AA19G00446, AA31G00096, AA62G00029, AA32G00640, AA63G00021, AA378G00001, AA290G00003, AA32G00957, AA79G00015, AA16G00041, AA18G00087, AA196G00005, AA60G00094, AA1305G00002, AA37G00027, AA12G00193, AA215G00004, AA48G00010,
AA3G00221, AA29G00024, AA3G00127, AA19G00070, AA87G00300, AA6G00219, AA13G00061, AA87G00048, AA19G00071, AA2338G00001, AA27G00013, AA118G00021, AA9G00096, AA18G00238, AA60G00090, AA3G00128, AA63G00003, AA4G00315, AA62G00030, AA114G00021, AA26G00676, AA98G00004, AA62G00035, AA93G00120, AA10G00289,
AA46G00094, AA351G00003, AA466G00002, AA4G00304, AA39G00626, AA31G00700, AA60G00069, AA53G00791, AA62G00039, AA61G00215, AA8G00116, AA62G00036, AA40G00406, AA90G00045, AA123G00108, AA347G00011, AA123G00066, AA29G00003, AA9G00188, AA54G00088, AA44G00155, AA53G00900, AA9G00186, AA54G00186, AA6G00110,
AA6G00188, AA62G00055, AA39G00779, AA16G00129, AA32G01055, AA20G00094, AA18G00179, AA55G00014, AA62G00034, AA32G00011, AA32G00937, AA3G00220, AA44G00429, AA25G00166, AA118G00062, AA62G00037, AA44G00424, AA12G00217, AA14G00070, AA62G00038, AA290G00002, AA28G00026, AA30G00015, AA18G00025, AA29G00044,
AA98G00018, AA102G00195, AA114G00006, AA62G00033, AA93G00130, AA90G00018, AA18G00088, AA32G00872, AA62G00040, AA617G00001, AA89G00033, AA1305G00001, AA32G00981, AA53G01074, AA843G00002, AA24G00017, AA8G00280, AA62G00032, AA336G00008, AA32G00392, AA61G00657, AA15G00123, AA19G00017, AA13G00090
